PpGpp biosynthesis in Eubacterium pyruvativorans

Class: Purine metabolism. Proteins placed by automatic annotation (unreviewed entries).

Sub-pathway: ppGpp from GTP
Step 1 of 2: GTP diphosphokinase (EC 2.7.6.5). Genes: SAMN05216508_101136 (A0A1I7EZF3)
  GTP + ATP = guanosine 3'-diphosphate 5'-triphosphate + AMP [RHEA:22088]

Not placed at a step:
Other members. Genes: SAMN05216508_102150 (A0A1I7FI28), SAMN05216508_10467 (A0A1I7G0H2)
